Protein homeostasis > ubiquitin-proteasome system > 26S proteasome > 20S core particle > assembly > assembly factor (UMP1)
Beta vulgaris subsp. vulgaris, MapMan bin assignment (MapMan store resource 534)

Identifier: 19.2.5.1.3.3
Parent bin: Protein homeostasis > ubiquitin-proteasome system > 26S proteasome > 20S core particle > assembly

Genes assigned to this bin (1):
- bv5_109760_ehni
